Organism: Eutrema salsugineum
Source: PlantRegMap
Method: promoter scan with the factor's binding motif, no further support

Genes with the motif in their promoter (144):
Thhalv10006075m.g, Thhalv10028908m.g, Thhalv10028115m.g, Thhalv10010727m.g, Thhalv10002827m.g, Thhalv10028980m.g, Thhalv10006523m.g, Thhalv10028775m.g, Thhalv10011631m.g, Thhalv10016744m.g, Thhalv10007737m.g, Thhalv10014043m.g, Thhalv10027193m.g, Thhalv10014692m.g, Thhalv10014744m.g, Thhalv10008751m.g, Thhalv10009541m.g, Thhalv10025674m.g, Thhalv10007344m.g, Thhalv10012287m.g, Thhalv10026428m.g, Thhalv10001958m.g, Thhalv10013002m.g, Thhalv10007580m.g, Thhalv10019241m.g,
Thhalv10004500m.g, Thhalv10009880m.g, Thhalv10016308m.g, Thhalv10016344m.g, Thhalv10015854m.g, Thhalv10016842m.g, Thhalv10009212m.g, Thhalv10005640m.g, Thhalv10009393m.g, Thhalv10022626m.g, Thhalv10007379m.g, Thhalv10011470m.g, Thhalv10022125m.g, Thhalv10010873m.g, Thhalv10000978m.g, Thhalv10022118m.g, Thhalv10021061m.g, Thhalv10017222m.g, Thhalv10004709m.g, Thhalv10000962m.g, Thhalv10019843m.g, Thhalv10010883m.g, Thhalv10017831m.g, Thhalv10014558m.g, Thhalv10029415m.g,
Thhalv10024062m.g, Thhalv10011201m.g, Thhalv10021081m.g, Thhalv10014033m.g, Thhalv10027680m.g, Thhalv10013826m.g, Thhalv10007170m.g, Thhalv10009017m.g, Thhalv10011800m.g, Thhalv10015514m.g, Thhalv10028437m.g, Thhalv10028135m.g, Thhalv10007136m.g, Thhalv10003348m.g, Thhalv10010075m.g, Thhalv10018135m.g, Thhalv10002210m.g, Thhalv10023202m.g, Thhalv10022534m.g, Thhalv10018580m.g, Thhalv10019703m.g, Thhalv10006822m.g, Thhalv10008239m.g, Thhalv10009919m.g, Thhalv10013154m.g,
Thhalv10008772m.g, Thhalv10013053m.g, Thhalv10012112m.g, Thhalv10003636m.g, Thhalv10027309m.g, Thhalv10012342m.g, Thhalv10014748m.g, Thhalv10004057m.g, Thhalv10027952m.g, Thhalv10006443m.g, Thhalv10027351m.g, Thhalv10012348m.g, Thhalv10009382m.g, Thhalv10001761m.g, Thhalv10016553m.g, Thhalv10004880m.g, Thhalv10009886m.g, Thhalv10021238m.g, Thhalv10001757m.g, Thhalv10021153m.g, Thhalv10023921m.g, Thhalv10022625m.g, Thhalv10016928m.g, Thhalv10006432m.g, Thhalv10010963m.g,
Thhalv10028273m.g, Thhalv10022587m.g, Thhalv10006097m.g, Thhalv10028570m.g, Thhalv10021004m.g, Thhalv10009545m.g, Thhalv10019465m.g, Thhalv10007128m.g, Thhalv10020847m.g, Thhalv10024008m.g, Thhalv10008501m.g, Thhalv10002452m.g, Thhalv10027141m.g, Thhalv10028276m.g, Thhalv10008112m.g, Thhalv10009284m.g, Thhalv10002880m.g, Thhalv10025396m.g, Thhalv10007364m.g, Thhalv10024293m.g, Thhalv10009657m.g, Thhalv10010535m.g, Thhalv10019608m.g, Thhalv10003569m.g, Thhalv10002893m.g,
Thhalv10008705m.g, Thhalv10023394m.g, Thhalv10006548m.g, Thhalv10004775m.g, Thhalv10021458m.g, Thhalv10007600m.g, Thhalv10024408m.g, Thhalv10020979m.g, Thhalv10024193m.g, Thhalv10011522m.g, Thhalv10028627m.g, Thhalv10019520m.g, Thhalv10008753m.g, Thhalv10019289m.g, Thhalv10009207m.g, Thhalv10026449m.g, Thhalv10020486m.g, Thhalv10027274m.g, Thhalv10001192m.g

Regulon: Thhalv10018396m.g targets
